MapMan bin: Amino acid metabolism > degradation > branched-chain amino acid > acyl-CoA dehydrogenase oxidation > ETF electron transfer flavoprotein heterodimer > subunit beta
Species: Salvia bowleyana
Database: MapMan bin assignment (PLAZA 5.0)
Identifier: 4.2.7.8.1.2
Parent bin: Amino acid metabolism > degradation > branched-chain amino acid > acyl-CoA dehydrogenase oxidation > ETF electron transfer flavoprotein heterodimer

Genes assigned to this bin (1):
- SalBow3G1824
